# Borreliella burgdorferi K3

Carbohydrate-active enzymes of this genome, by CAZy family (locus or protein name [GenBank protein]).
Taxonomy ID: 139
Lineage: cellular organisms; Bacteria; Pseudomonadati; Spirochaetota; Spirochaetia; Spirochaetales; Borreliaceae; Borreliella
Glycoside Hydrolases (GH) in 9 proteins; GlycosylTransferases (GT) in 8 proteins; Carbohydrate Esterases (CE) in 1 proteins; Carbohydrate-Binding Modules (CBM) in 3 proteins

GH3 (2): FIS60_00002 [CAP3153288.1]; FIS60_00625 (BglX) [CAP3189045.1]
GH23 (1): FIS60_00258 (MltE) [CAP3166692.1]
GH63 (1): FIS60_00375 (TreA) [CAP3174530.1]
GH77 (1): FIS60_00162 [CAP3161426.1]
GH170 (1): FIS60_01368 [CAP3230548.1]
GHnc (3): FIS60_00529 [CAP3183663.1]; FIS60_00717 (MltG) [CAP3193981.1]; FIS60_00743 (RlpA) [CAP3195682.1]
GT2 (2): FIS60_00190 (LapB) [CAP3163215.1]; FIS60_00573 (WcaA) [CAP3186207.1]
GT4 (1): FIS60_00453 (RfaB) [CAP3179220.1]
GT28 (1): FIS60_00775 (MurG) [CAP3197485.1]
GT51 (1): FIS60_00740 (MrcA) [CAP3195481.1]
GT119 (2): FIS60_00727 (RodA) [CAP3194634.1]; FIS60_00301 (FtsW) [CAP3169506.1]
GTnc (1): FIS60_00672 [CAP3191110.1]
CE9 (1): FIS60_00147 (NagA) [CAP3160502.1]
CBM50 (1): FIS60_00770 (NlpD) [CAP3197216.1]
CBM50+CBM50 (1): FIS60_00261 (LysM) [CAP3166860.1]
CBM50+CBM50+CBM50+CBM50+CBM50 (1): FIS60_00631 (LysM) [CAP3189345.1]